Pathway: Citrate cycle (TCA cycle) - Pseudonocardia sp. EC080619-01
KEGG pathway pecq00020
Organism: Pseudonocardia sp. EC080619-01 (Prokaryotes > Bacteria > Actinomycetota > Pseudonocardia)
Derived from the reference map by orthology, which does not show that the pathway is active here.
Class: Metabolism > Carbohydrate metabolism

The citrate cycle (TCA cycle, Krebs cycle) is an important aerobic pathway for the final steps of the oxidation of carbohydrates and fatty acids. The cycle starts with acetyl-CoA, the activated form of acetate, derived from glycolysis and pyruvate oxidation for carbohydrates and from beta oxidation of fatty acids. The two-carbon acetyl group in acetyl-CoA is transferred to the four-carbon compound of oxaloacetate to form the six-carbon compound of citrate. In a series of reactions two carbons in citrate are oxidized to CO2 and the reaction pathway supplies NADH for use in the oxidative phosphorylation and other metabolic processes. The pathway also supplies important precursor metabolites including 2-oxoglutarate. At the end of the cycle the remaining four-carbon part is transformed back to oxaloacetate. According to the genome sequence data, many organisms seem to lack genes for the full cycle, but contain genes for specific segments.

Citrate cycle (TCA cycle, Krebs cycle) (module M00009, complete in this genome):
1) Acetyl-CoA + Oxaloacetate <=> Citrate. Citrate + CoA <=> Acetyl-CoA + H2O + Oxaloacetate (R00351, EC 2.3.3.1, 2.3.3.5). Catalysed by citrate synthase: AD017_06975, AD017_10505, AD017_10520, AD017_16000, AD017_27460, AD017_16020.
2) Citrate <=> Isocitrate. Citrate <=> cis-Aconitate + H2O (R01325, EC 4.2.1.3). Catalysed by aconitate hydratase: acnA (AD017_25090). Then: Isocitrate <=> cis-Aconitate + H2O (R01900, EC 4.2.1.3). Catalysed by aconitate hydratase: acnA. Alternatively: Citrate <=> Isocitrate (R01324, EC 4.2.1.3). Catalysed by aconitate hydratase: acnA.
3) Isocitrate => 2-Oxoglutarate. Isocitrate + NADP+ <=> Oxalosuccinate + NADPH + H+ (R01899, EC 1.1.1.42). Catalysed by isocitrate dehydrogenase: AD017_17750. Then: Oxalosuccinate <=> 2-Oxoglutarate + CO2 (R00268, EC 1.1.1.42). Catalysed by isocitrate dehydrogenase: AD017_17750. Alternatively: Isocitrate + NADP+ <=> 2-Oxoglutarate + CO2 + NADPH + H+ (R00267, EC 1.1.1.42). Catalysed by isocitrate dehydrogenase: AD017_17750.
4) 2-Oxoglutarate + Enzyme N6-(lipoyl)lysine => [Dihydrolipoyllysine-residue succinyltransferase] S-succinyldihydrolipoyllysine. 2-Oxoglutarate + Thiamin diphosphate <=> 3-Carboxy-1-hydroxypropyl-ThPP + CO2 (R00621, EC 1.2.4.2). Catalysed by multifunctional 2-oxoglutarate metabolism enzyme: kgd (AD017_18515). Then: 3-Carboxy-1-hydroxypropyl-ThPP + Enzyme N6-(lipoyl)lysine <=> [Dihydrolipoyllysine-residue succinyltransferase] S-succinyldihydrolipoyllysine + Thiamin diphosphate (R03316, EC 1.2.4.2). Catalysed by multifunctional 2-oxoglutarate metabolism enzyme: kgd. Alternatively: 2-Oxoglutarate + Enzyme N6-(lipoyl)lysine <=> [Dihydrolipoyllysine-residue succinyltransferase] S-succinyldihydrolipoyllysine + CO2 (R01700, EC 1.2.4.2). Catalysed by multifunctional 2-oxoglutarate metabolism enzyme: kgd.
5) [Dihydrolipoyllysine-residue succinyltransferase] S-succinyldihydrolipoyllysine <=> Succinyl-CoA + Enzyme N6-(dihydrolipoyl)lysine. Succinyl-CoA + Enzyme N6-(dihydrolipoyl)lysine <=> CoA + [Dihydrolipoyllysine-residue succinyltransferase] S-succinyldihydrolipoyllysine (R02570, EC 2.3.1.61). Catalysed by multifunctional 2-oxoglutarate metabolism enzyme: kgd.
6) Enzyme N6-(dihydrolipoyl)lysine <=> Enzyme N6-(lipoyl)lysine. Enzyme N6-(dihydrolipoyl)lysine + NAD+ <=> Enzyme N6-(lipoyl)lysine + NADH + H+ (R07618, EC 1.8.1.4). Catalysed by dihydrolipoyl dehydrogenase: AD017_22725, AD017_26600.
- Alternative to steps 4-5: 2-Oxoglutarate <=> Succinyl-CoA. 2 Reduced ferredoxin + Succinyl-CoA + CO2 + 2 H+ <=> 2 Oxidized ferredoxin + 2-Oxoglutarate + CoA (R01197, EC 1.2.7.11, 1.2.7.3). Catalysed by 2-oxoglutarate/2-oxoacid ferredoxin oxidoreductase subunit alpha: AD017_16820; 2-oxoglutarate/2-oxoacid ferredoxin oxidoreductase subunit beta: AD017_16815.
7) Succinyl-CoA <=> Succinate. ATP + Succinate + CoA <=> ADP + Orthophosphate + Succinyl-CoA (R00405, EC 6.2.1.5). Catalysed by succinyl-CoA synthetase alpha subunit: AD017_17685; succinyl-CoA synthetase beta subunit: AD017_17680.
8) Succinate <=> Fumarate. Quinone + Succinate <=> Hydroquinone + Fumarate (R02164, EC 1.3.5.1). Catalysed by succinate dehydrogenase flavoprotein subunit: sdhA (AD017_05175), sdhA (AD017_05190); succinate dehydrogenase iron-sulfur subunit: AD017_05170, AD017_05185; succinate dehydrogenase cytochrome b subunit: AD017_05195.
9) Fumarate <=> (S)-Malate. (S)-Malate <=> Fumarate + H2O (R01082, EC 4.2.1.2). Catalysed by fumarate hydratase, class I: AD017_03095; fumarate hydratase, class II: aspA (AD017_09365).
10) (S)-Malate <=> Oxaloacetate. (S)-Malate + NAD+ <=> Oxaloacetate + NADH + H+ (R00342, EC 1.1.1.37). Catalysed by malate dehydrogenase: AD017_02390.

Pyruvate oxidation, pyruvate => acetyl-CoA (module M00307, complete in this genome):
1) Pyruvate + Thiamin diphosphate => 2-(alpha-Hydroxyethyl)thiamine diphosphate. Pyruvate + Thiamin diphosphate <=> 2-(alpha-Hydroxyethyl)thiamine diphosphate + CO2 (R00014, EC 1.2.4.1). Catalysed by pyruvate dehydrogenase E1 component: AD017_03235, AD017_04945.
2) 2-(alpha-Hydroxyethyl)thiamine diphosphate + Enzyme N6-(lipoyl)lysine <=> [Dihydrolipoyllysine-residue acetyltransferase] S-acetyldihydrolipoyllysine + Thiamin diphosphate (R03270, EC 1.2.4.1). Catalysed by pyruvate dehydrogenase E1 component: AD017_03235, AD017_04945.
3) [Dihydrolipoyllysine-residue acetyltransferase] S-acetyldihydrolipoyllysine <=> Acetyl-CoA + Enzyme N6-(dihydrolipoyl)lysine. Acetyl-CoA + Enzyme N6-(dihydrolipoyl)lysine <=> CoA + [Dihydrolipoyllysine-residue acetyltransferase] S-acetyldihydrolipoyllysine (R02569, EC 2.3.1.12). Catalysed by pyruvate dehydrogenase E2 component (dihydrolipoyllysine-residue acetyltransferase): AD017_22720.
- Alternative to steps 1-3: Pyruvate => Acetyl-CoA. Pyruvate + CoA + NAD+ <=> Acetyl-CoA + CO2 + NADH + H+ (R00209, EC 1.2.1.104). Catalysed by pyruvate dehydrogenase E1 component: AD017_03235, AD017_04945; dihydrolipoyl dehydrogenase: AD017_22725, AD017_26600; pyruvate dehydrogenase E2 component (dihydrolipoyllysine-residue acetyltransferase): AD017_22720. Alternatively: 2 Reduced ferredoxin + Acetyl-CoA + CO2 + 2 H+ <=> 2 Oxidized ferredoxin + Pyruvate + CoA (R01196, EC 1.2.7.11). Catalysed by 2-oxoglutarate/2-oxoacid ferredoxin oxidoreductase subunit alpha: AD017_16820; 2-oxoglutarate/2-oxoacid ferredoxin oxidoreductase subunit beta: AD017_16815.
4) Enzyme N6-(dihydrolipoyl)lysine <=> Enzyme N6-(lipoyl)lysine. Reaction R07618 (AD017_22725, AD017_26600), as in step 6 of module M00009.

Further reactions:
- Oxaloacetate => Phosphoenolpyruvate. GTP + Oxaloacetate <=> GDP + Phosphoenolpyruvate + CO2 (R00431, EC 4.1.1.32). Catalysed by phosphoenolpyruvate carboxykinase (GTP): AD017_13710.
- Oxaloacetate => Phosphoenolpyruvate. ITP + Oxaloacetate <=> IDP + Phosphoenolpyruvate + CO2 (R00726, EC 4.1.1.32). Catalysed by phosphoenolpyruvate carboxykinase (GTP): AD017_13710.
- Pyruvate => Oxaloacetate. ATP + Pyruvate + HCO3- <=> ADP + Orthophosphate + Oxaloacetate (R00344, EC 6.4.1.1). Catalysed by pyruvate carboxylase: AD017_06000, AD017_08090.

Compounds on the reference map, across all species:
Pyruvate; Acetyl-CoA; 2-Oxoglutarate; Oxaloacetate; Succinate; Thiamin diphosphate; Phosphoenolpyruvate; Succinyl-CoA; Fumarate; (S)-Malate; Citrate; Isocitrate; cis-Aconitate; 2-(alpha-Hydroxyethyl)thiamine diphosphate; Oxalosuccinate; 3-Carboxy-1-hydroxypropyl-ThPP; Enzyme N6-(lipoyl)lysine; Enzyme N6-(dihydrolipoyl)lysine; [Dihydrolipoyllysine-residue succinyltransferase] S-succinyldihydrolipoyllysine; [Dihydrolipoyllysine-residue acetyltransferase] S-acetyldihydrolipoyllysine

Modules complete in this genome:
- Citrate cycle, first carbon oxidation, oxaloacetate => 2-oxoglutarate (M00010)
- Citrate cycle, second carbon oxidation, 2-oxoglutarate => oxaloacetate (M00011)
- Gluconeogenesis, oxaloacetate => fructose-6P (M00003)
- Citrate cycle (TCA cycle, Krebs cycle) (M00009)
- Pyruvate oxidation, pyruvate => acetyl-CoA (M00307)
- Methylcitrate cycle (M00982)

Related pathways:
- Glycolysis / Gluconeogenesis; Ascorbate and aldarate metabolism; Fatty acid biosynthesis; Fatty acid degradation; Oxidative phosphorylation; Arginine biosynthesis; Alanine, aspartate and glutamate metabolism; Valine, leucine and isoleucine degradation; Tyrosine metabolism; D-Amino acid metabolism; Glyoxylate and dicarboxylate metabolism
